One subsystem of EMBL GEMs Thalassotalea crassostreae LPB0090, a genome-scale metabolic model of Thalassotalea crassostreae LPB0090: 88 reactions and 50 genes.
The model file names no subsystems; reactions are grouped by the subsystem or pathway that their identifiers have in BiGG, VMH, KEGG or MetaCyc, so a group may be only a fragment of its pathway.

reaction | equation | compartment | EC | gene rule | PMID
Adenylate kinase | AMP + ATP <=> 2 ADP | cytosol | 2.7.4.3 | WP_068547147.1 | -
Adentylate kinase (GTP) | AMP + GTP <=> ADP + GDP | cytosol | 2.7.4.4 | WP_068547147.1 | -
Adenylate cyclase | ATP => CAMP + Diphosphate | cytosol | 4.6.1.1 | - | -
3',5'-cyclic-nucleotide phosphodiesterase | CAMP + H2O => AMP + H+ | cytosol | 3.1.4.53 | WP_068546053.1 | -
Ap4A synthetase | 2 ATP + H+ => P1,P4-Bis(5'-adenosyl) tetraphosphate + Diphosphate | cytosol | 2.7.7 | WP_068547825.1 | -
Ap4A hydrolase | P1,P4-Bis(5'-adenosyl) tetraphosphate + H2O => 2 ADP + 2 H+ | cytosol | 3.6.1.41 | WP_068544631.1 | -
ATP amine hydrolysis (spontaneous) | ATP + H+ + H2O => ITP + Ammonium | cytosol | 3.5.4.18 | none (spontaneous) | -
Adentylate kinase (ITP) | AMP + ITP <=> ADP + IDP | cytosol | - | WP_068547147.1 | -
Nucleoside-triphosphatase (ITP) | H2O + ITP => H+ + IDP + Phosphate | cytosol | 3.6.1.5 | WP_068546216.1 | -
Nucleoside triphosphate pyrophosphorylase (itp) | H2O + ITP => H+ + IMP + Diphosphate | cytosol | 3.6.1.8 | WP_068546763.1 | -
5'-nucleotidase (IMP) | H2O + IMP => Inosine + Phosphate | cytosol | 3.1.3.5 | WP_068546163.1 | -
Purine-nucleoside phosphorylase (Inosine) | Inosine + Phosphate <=> Hypoxanthine + Alpha-D-Ribose 1-phosphate | cytosol | 2.4.2.15 | WP_068547670.1 | -
Hypoxanthine dehydrogenase | H2O + Hypoxanthine + Nicotinamide adenine dinucleotide => H+ + Nicotinamide adenine dinucleotide - reduced + Xanthine | cytosol | 1.17.1.4 | WP_068545064.1 | -
Purine-nucleoside phosphorylase (Xanthosine) | Phosphate + Xanthosine <=> Alpha-D-Ribose 1-phosphate + Xanthine | cytosol | 2.4.2.1 | WP_068547670.1 | -
Purine-nucleoside phosphorylase (Adenosine) | Adenosine + Phosphate <=> Adenine + Alpha-D-Ribose 1-phosphate | cytosol | 2.4.2.1 | WP_068547670.1 | -
Adenine phosphoribosyltransferase | Adenine + 5-Phospho-alpha-D-ribose 1-diphosphate => AMP + Diphosphate | cytosol | 2.4.2.8 | WP_068546700.1 | -
Purine-nucleoside phosphorylase (Deoxyadenosine) | Deoxyadenosine + Phosphate <=> 2-Deoxy-D-ribose 1-phosphate + Adenine | cytosol | 2.4.2.1 | WP_068547670.1 | -
Deoxyuridine phosphorylase | Deoxyuridine + Phosphate <=> 2-Deoxy-D-ribose 1-phosphate + Uracil | cytosol | 2.4.2.4 | WP_068546284.1 or WP_068547670.1 | -
Purine-nucleoside phosphorylase (Deoxyguanosine) | Deoxyguanosine + Phosphate <=> 2-Deoxy-D-ribose 1-phosphate + Guanine | cytosol | 2.4.2.4 | WP_068547670.1 | -
Purine-nucleoside phosphorylase (Deoxyinosine) | Deoxyinosine + Phosphate <=> 2-Deoxy-D-ribose 1-phosphate + Hypoxanthine | cytosol | 2.4.2.4 | WP_068547670.1 | -
Thymidine phosphorylase | Phosphate + Thymidine <=> 2-Deoxy-D-ribose 1-phosphate + Thymine | cytosol | 2.4.2.4 | WP_068546284.1 | -
Hypoxanthine phosphoribosyltransferase (Hypoxanthine) | Hypoxanthine + 5-Phospho-alpha-D-ribose 1-diphosphate => IMP + Diphosphate | cytosol | 2.4.2.8 | WP_068546356.1 or WP_068547453.1 | -
Guanine phosphoribosyltransferase | Guanine + 5-Phospho-alpha-D-ribose 1-diphosphate => GMP + Diphosphate | cytosol | 2.4.2.8 | WP_068546356.1 or WP_068547453.1 | -
Guanylate kinase (GMP:ATP) | ATP + GMP <=> ADP + GDP | cytosol | 2.7.4.8 | WP_068546196.1 | -
5'-nucleotidase (GMP) | GMP + H2O => Guanosine + Phosphate | cytosol | 3.1.3.5 | WP_068546163.1 | -
Purine-nucleoside phosphorylase (Guanosine) | Guanosine + Phosphate <=> Guanine + Alpha-D-Ribose 1-phosphate | cytosol | 2.4.2.15 | WP_068547670.1 | -
Xanthine dehydrogenase | H2O + Nicotinamide adenine dinucleotide + Xanthine => H+ + Nicotinamide adenine dinucleotide - reduced + Urate | cytosol | 1.17.1.4 | WP_068545064.1 | -
Xanthine phosphoribosyltransferase | 5-Phospho-alpha-D-ribose 1-diphosphate + Xanthine => Diphosphate + Xanthosine 5'-phosphate | cytosol | 2.4.2.8 | WP_068546356.1 | -
5'-nucleotidase (XMP) | H2O + Xanthosine 5'-phosphate => Phosphate + Xanthosine | cytosol | 3.1.3.5 | WP_068546163.1 | -
Cytidylate kinase (CMP) | ATP + CMP <=> ADP + CDP | cytosol | 2.7.4.25 | WP_068545211.1 | -
Nucleoside-diphosphate kinase (ATP:CDP) | ATP + CDP <=> ADP + CTP | cytosol | 2.7.4.6 | WP_068546133.1 or WP_068547147.1 | -
Nucleoside-triphosphatase (CTP) | CTP + H2O => CDP + H+ + Phosphate | cytosol | 3.6.1.5 | WP_068546216.1 | -
Ribonucleoside-diphosphate reductase (CDP) | CDP + Reduced thioredoxin => DCDP + H2O + Oxidized thioredoxin | cytosol | 1.17.4.1 | WP_068546212.1 or (WP_068545200.1 and WP_068545349.1) or (WP_068545200.1 and WP_068545349.1 and WP_068546212.1) | -
Cytidylate kinase (dCMP) | ATP + DCMP <=> ADP + DCDP | cytosol | 2.7.4.25 | WP_068545211.1 | -
Nucleoside-diphosphate kinase (ATP:dCDP) | ATP + DCDP <=> ADP + DCTP | cytosol | 2.7.4.6 | WP_068546133.1 or WP_068547147.1 | -
DCTP deaminase | DCTP + H+ + H2O => DUTP + Ammonium | cytosol | 3.5.4.13 | WP_068545133.1 | -
Nucleoside-diphosphate kinase (ATP:dUDP) | ATP + DUDP <=> ADP + DUTP | cytosol | 2.7.4.6 | WP_068546133.1 or WP_068547147.1 | -
Nucleoside triphosphate pyrophosphorylase (dctp) | DCTP + H2O => DCMP + H+ + Diphosphate | cytosol | 3.6.1.65 | WP_068546745.1 | -
5'-nucleotidase (dCMP) | DCMP + H2O => Deoxycytidine + Phosphate | cytosol | 3.1.3.89 | WP_068546163.1 or WP_068546582.1 | -
Deoxycytidine deaminase | Deoxycytidine + H+ + H2O => Deoxyuridine + Ammonium | cytosol | 3.5.4.5 | WP_068546285.1 | -
Deoxyuridine kinase (ATP:Deoxyuridine) | ATP + Deoxyuridine => ADP + DUMP + H+ | cytosol | 2.7.1.21 | WP_068547666.1 | -
5'-nucleotidase (dUMP) | DUMP + H2O => Deoxyuridine + Phosphate | cytosol | 3.1.3.89 | WP_068544348.1 or WP_068546163.1 or WP_068546582.1 | -
Thymidylate synthase | DUMP + 5,10-Methylenetetrahydrofolate => 7,8-Dihydrofolate + DTMP | cytosol | 2.1.1.45 | WP_068545018.1 or WP_068545758.1 | -
DTMP kinase | ATP + DTMP <=> ADP + DTDP | cytosol | 2.7.4.9 | WP_068545232.1 | -
Nucleoside-diphosphate kinase (ATP:dTDP) | ATP + DTDP <=> ADP + DTTP | cytosol | 2.7.4.6 | WP_068546133.1 or WP_068547147.1 | -
Nucleoside triphosphate pyrophosphorylase (dttp) | DTTP + H2O => DTMP + H+ + Diphosphate | cytosol | 3.6.1.19 | WP_068546745.1 | -
5'-nucleotidase (dTMP) | DTMP + H2O => Phosphate + Thymidine | cytosol | 3.1.3.89 | WP_068544348.1 or WP_068546163.1 or WP_068546582.1 | -
Thymidine kinase (ATP:thymidine) | ATP + Thymidine => ADP + DTMP + H+ | cytosol | 2.7.1.21 | WP_068547666.1 | -
Uridylate kinase (dUMP) | ATP + DUMP <=> ADP + DUDP | cytosol | 2.7.4.9 | WP_068547096.1 | -
Nucleoside triphosphate pyrophosphorylase (ctp) | CTP + H2O => CMP + H+ + Diphosphate | cytosol | 3.6.1.8 | WP_068546745.1 | -
Diguanylate cyclase | 2 GTP => 2 Diphosphate + Cyclic diguanosine monophosphate | cytosol | - | WP_068544396.1 or WP_068545048.1 or WP_068545307.1 or WP_068545950.1 or WP_068546234.1 or WP_068546261.1 or WP_068546449.1 or WP_068546450.1 or WP_068547764.1 or WP_070795852.1 or WP_070795888.1 or WP_070795998.1 or WP_082897035.1 or WP_082897044.1 | -
GTP amine hydrolysis (spontaneous) | GTP + H+ + H2O => Ammonium + XTP | cytosol | - | none (spontaneous) | -
Nucleoside triphosphate pyrophosphorylase (xtp) | H2O + XTP => H+ + Diphosphate + Xanthosine 5'-phosphate | cytosol | 3.6.1.66 | WP_068546763.1 | -
Linear diguanylate phosphodiesterase | H2O + 5-Phosphoguanylyl(3->5)guanosine => 2 GMP + H+ | cytosol | - | - | -
Malonic semialdehyde reductase | H+ + Malonate semialdehyde + Nicotinamide adenine dinucleotide phosphate - reduced => 3-Hydroxypropanoate + Nicotinamide adenine dinucleotide phosphate | cytosol | 1.1.1.298 | WP_082897229.1 | -
Nucleoside-diphosphate kinase (ATP:GDP) | ATP + GDP <=> ADP + GTP | cytosol | 2.7.4.6 | WP_068546133.1 or WP_068547147.1 | -
Nucleoside-diphosphate kinase (ATP:UDP) | ATP + UDP <=> ADP + UTP | cytosol | 2.7.4.6 | WP_068546133.1 or WP_068547147.1 | -
Nucleoside triphosphate pyrophosphorylase (utp) | H2O + UTP => H+ + Diphosphate + UMP | cytosol | 3.6.1.8 | WP_068546745.1 | -
5'-nucleotidase (UMP) | H2O + UMP => Phosphate + Uridine | cytosol | 3.1.3.5 | WP_068544348.1 or WP_068546163.1 | -
Uridine kinase (GTP:Uridine) | GTP + Uridine => GDP + H+ + UMP | cytosol | 2.7.1.48 | WP_068547695.1 | -
UMP kinase | ATP + UMP <=> ADP + UDP | cytosol | 2.7.4.4 | WP_068545211.1 or WP_068547096.1 | -
Nicotinate-nucleotide adenylyltransferase | ATP + H+ + Nicotinate D-ribonucleotide <=> Deamino-NAD+ + Diphosphate | cytosol | 2.7.7.18 | WP_068547492.1 | -
5'-nucleotidase (CMP) | CMP + H2O => Cytidine + Phosphate | cytosol | 3.1.3.91 | WP_068546163.1 | -
Cytidine deaminase | Cytidine + H+ + H2O => Ammonium + Uridine | cytosol | 3.5.4.5 | WP_068546285.1 | -
Cytidine kinase (GTP) | Cytidine + GTP => CMP + GDP + H+ | cytosol | 2.7.1.48 | WP_068547695.1 | -
5'-nucleotidase (AMP) | AMP + H2O => Adenosine + Phosphate | cytosol | 3.1.3.5 | WP_068546163.1 | -
Adenosine deaminase | Adenosine + H+ + H2O => Inosine + Ammonium | cytosol | 3.5.4.4 | WP_068547671.1 | -
Adenosine kinase | Adenosine + ATP => ADP + AMP + H+ | cytosol | 2.7.1.74 | WP_068547147.1 | -
Nucleoside-triphosphatase (GTP) | GTP + H2O => GDP + H+ + Phosphate | cytosol | 3.6.5.6 | WP_068546216.1 | -
Nucleoside triphosphate pyrophosphorylase (gtp) | GTP + H2O => GMP + H+ + Diphosphate | cytosol | 3.6.1.8 | WP_068544852.1 or WP_068546745.1 | -
Nucleoside triphosphate pyrophosphorylase (atp) | ATP + H2O => AMP + H+ + Diphosphate | cytosol | 3.6.1.8 | WP_068546745.1 | -
Nucleoside triphosphate tripolyhydrolase | GTP + H2O => Guanosine + Inorganic triphosphate | cytosol | - | WP_068546607.1 | -
Ribonucleoside-diphosphate reductase (ADP) | ADP + Reduced thioredoxin => DADP + H2O + Oxidized thioredoxin | cytosol | 1.17.4.1 | WP_068546212.1 or (WP_068545200.1 and WP_068545349.1) or (WP_068545200.1 and WP_068545349.1 and WP_068546212.1) | -
Deoxyadenylate kinase | ATP + DAMP <=> ADP + DADP | cytosol | 2.7.4.3 | WP_068544680.1 or WP_068547147.1 | -
Nucleoside-diphosphate kinase (ATP:dADP) | ATP + DADP <=> ADP + DATP | cytosol | 2.7.4.6 | WP_068546133.1 or WP_068547147.1 | -
DATP amine hydrolysis (spontaneous) | DATP + H+ + H2O => DITP + Ammonium | cytosol | - | none (spontaneous) | -
Nucleoside triphosphate pyrophosphorylase (ditp) | DITP + H2O => DIMP + H+ + Diphosphate | cytosol | 3.6.1.66 | WP_068546763.1 | -
5'-nucleotidase (dIMP) | DIMP + H2O => Deoxyinosine + Phosphate | cytosol | - | WP_068546163.1 or WP_068546582.1 | -
Nucleoside triphosphate pyrophosphorylase (datp) | DATP + H2O => DAMP + H+ + Diphosphate | cytosol | 3.6.1.19 | WP_068546745.1 | -
5'-nucleotidase (dAMP) | DAMP + H2O => Deoxyadenosine + Phosphate | cytosol | 3.1.3.89 | WP_068546163.1 or WP_068546582.1 | -
Deoxyadenosine deaminase | Deoxyadenosine + H+ + H2O => Deoxyinosine + Ammonium | cytosol | 3.5.4.4 | WP_068547671.1 | -
Ribonucleoside-diphosphate reductase (GDP) | GDP + Reduced thioredoxin => DGDP + H2O + Oxidized thioredoxin | cytosol | 1.17.4.1 | WP_068546212.1 or (WP_068545200.1 and WP_068545349.1) or (WP_068545200.1 and WP_068545349.1 and WP_068546212.1) | -
Deoxyguanylate kinase (dGMP:ATP) | ATP + DGMP <=> ADP + DGDP | cytosol | 2.7.4.8 | WP_068546196.1 | -
Nucleoside-diphosphate kinase (ATP:dGDP) | ATP + DGDP <=> ADP + DGTP | cytosol | 2.7.4.6 | WP_068546133.1 or WP_068547147.1 | -
Nucleoside triphosphate pyrophosphorylase (dgtp) | DGTP + H2O => DGMP + H+ + Diphosphate | cytosol | 3.6.1.19 | WP_068544852.1 or WP_068546745.1 | -
5'-nucleotidase (dGMP) | DGMP + H2O => Deoxyguanosine + Phosphate | cytosol | 3.1.3.89 | WP_068546163.1 or WP_068546582.1 | -
Nucleoside triphosphate tripolyhydrolase | DGTP + H2O => Deoxyguanosine + Inorganic triphosphate | cytosol | 3.1.5.1 | WP_068546607.1 | -
Ribonucleoside-diphosphate reductase (UDP) | Reduced thioredoxin + UDP => DUDP + H2O + Oxidized thioredoxin | cytosol | 1.17.4.1 | WP_068546212.1 or (WP_068545200.1 and WP_068545349.1) or (WP_068545200.1 and WP_068545349.1 and WP_068546212.1) | -

Subsystem: Nucleotide Salvage Pathway